evm.TU.supercontig_7.125 targets
Carica papaya, PlantRegMap

Method: promoter scan with the factor's binding motif, no further support

Genes with the motif in their promoter (116):
evm.TU.contig_27319 evm.TU.contig_32334 evm.TU.contig_34251 evm.TU.contig_35504 evm.TU.contig_36664 evm.TU.contig_37400 evm.TU.contig_41679 evm.TU.supercontig_0.157 evm.TU.supercontig_1.128 evm.TU.supercontig_103.86 evm.TU.supercontig_104.110 evm.TU.supercontig_106.30 evm.TU.supercontig_106.55 evm.TU.supercontig_106.89 evm.TU.supercontig_107.100 evm.TU.supercontig_107.99 evm.TU.supercontig_114.38 evm.TU.supercontig_127.32 evm.TU.supercontig_13.13 evm.TU.supercontig_13.245 evm.TU.supercontig_13.37 evm.TU.supercontig_13.5 evm.TU.supercontig_13.87 evm.TU.supercontig_13.9 evm.TU.supercontig_130.81
evm.TU.supercontig_14.234 evm.TU.supercontig_1441.3 evm.TU.supercontig_1465.1 evm.TU.supercontig_148.40 evm.TU.supercontig_152.25 evm.TU.supercontig_152.53 evm.TU.supercontig_16.165 evm.TU.supercontig_17.50 evm.TU.supercontig_1742.1 evm.TU.supercontig_18.238 evm.TU.supercontig_183.26 evm.TU.supercontig_184.16 evm.TU.supercontig_185.14 evm.TU.supercontig_186.12 evm.TU.supercontig_188.16 evm.TU.supercontig_189.14 evm.TU.supercontig_19.230 evm.TU.supercontig_193.6 evm.TU.supercontig_1950.3 evm.TU.supercontig_2.223 evm.TU.supercontig_2.61 evm.TU.supercontig_20.196 evm.TU.supercontig_209.22 evm.TU.supercontig_211.12 evm.TU.supercontig_214.15
evm.TU.supercontig_25.116 evm.TU.supercontig_26.113 evm.TU.supercontig_26.284 evm.TU.supercontig_28.54 evm.TU.supercontig_28.70 evm.TU.supercontig_29.119 evm.TU.supercontig_29.120 evm.TU.supercontig_29.16 evm.TU.supercontig_29.17 evm.TU.supercontig_3.121 evm.TU.supercontig_3.228 evm.TU.supercontig_3.330 evm.TU.supercontig_3.331 evm.TU.supercontig_3.396 evm.TU.supercontig_30.45 evm.TU.supercontig_30.92 evm.TU.supercontig_3042.1 evm.TU.supercontig_3165.1 evm.TU.supercontig_33.176 evm.TU.supercontig_33.61 evm.TU.supercontig_340.6 evm.TU.supercontig_36.45 evm.TU.supercontig_4.105 evm.TU.supercontig_4.67 evm.TU.supercontig_43.75
evm.TU.supercontig_44.121 evm.TU.supercontig_46.106 evm.TU.supercontig_46.131 evm.TU.supercontig_46.176 evm.TU.supercontig_46.25 evm.TU.supercontig_46.26 evm.TU.supercontig_46.88 evm.TU.supercontig_5.11 evm.TU.supercontig_5.329 evm.TU.supercontig_530.5 evm.TU.supercontig_55.47 evm.TU.supercontig_56.25 evm.TU.supercontig_58.43 evm.TU.supercontig_6.157 evm.TU.supercontig_6.332 evm.TU.supercontig_6.348 evm.TU.supercontig_6.389 evm.TU.supercontig_62.143 evm.TU.supercontig_63.16 evm.TU.supercontig_631.4 evm.TU.supercontig_64.119 evm.TU.supercontig_68.11 evm.TU.supercontig_69.31 evm.TU.supercontig_71.28 evm.TU.supercontig_736.1
evm.TU.supercontig_75.23 evm.TU.supercontig_80.113 evm.TU.supercontig_81.106 evm.TU.supercontig_81.121 evm.TU.supercontig_83.3 evm.TU.supercontig_83.84 evm.TU.supercontig_84.56 evm.TU.supercontig_9.116 evm.TU.supercontig_9.55 evm.TU.supercontig_91.38 evm.TU.supercontig_92.25 evm.TU.supercontig_93.11 evm.TU.supercontig_99.44 gevm.TU.contig_30793.3 gevm.TU.contig_31519.2 gevm.TU.contig_36600.2
